Organism: endosymbiont of Bathymodiolus septemdierum str. Myojin knoll. Proteins placed by automatic annotation (unreviewed entries).

Sub-pathway: L-valine from pyruvate
Step 1 of 4: acetolactate synthase (EC 2.2.1.6). Genes: ilvH (BSEPE_0566, A0A0P0UR48), BSEPE_0565 (A0A0P0UR88)
  2 pyruvate + H(+) = (2S)-2-acetolactate + CO2 [RHEA:25249]
Step 2 of 4: ketol-acid reductoisomerase (NADP(+)) (EC 1.1.1.86); ketol-acid reductoisomerase [NAD(P)(+)] (EC 1.1.1.383). Genes: ilvC (BSEPE_0567, A0A0P0URA9)
  (2R)-2,3-dihydroxy-3-methylbutanoate + NADP(+) = (2S)-2-acetolactate + NADPH + H(+) [RHEA:22068]
  (2R,3R)-2,3-dihydroxy-3-methylpentanoate + NADP(+) = (S)-2-ethyl-2-hydroxy-3-oxobutanoate + NADPH + H(+) [RHEA:13493]
Step 3 of 4: dihydroxy-acid dehydratase (EC 4.2.1.9). Genes: ilvD (BSEPE_0973, A0A0P0URT9)
  (2R)-2,3-dihydroxy-3-methylbutanoate = 3-methyl-2-oxobutanoate + H2O [RHEA:24809]
  (2R,3R)-2,3-dihydroxy-3-methylpentanoate = (S)-3-methyl-2-oxopentanoate + H2O [RHEA:27694]
Step 4 of 4: branched-chain-amino-acid transaminase (EC 2.6.1.42). Genes: ilvE (BSEPE_0849, A0A0P0URI3)
  L-valine + 2-oxoglutarate = 3-methyl-2-oxobutanoate + L-glutamate [RHEA:24813]
  L-isoleucine + 2-oxoglutarate = (S)-3-methyl-2-oxopentanoate + L-glutamate [RHEA:24801]
  L-leucine + 2-oxoglutarate = 4-methyl-2-oxopentanoate + L-glutamate [RHEA:18321]

Pathway: L-valine biosynthesis (amino-acid biosynthesis) in endosymbiont of Bathymodiolus septemdierum str. Myojin knoll.
